L-arginine biosynthesis in Nonlabens xylanidelens

Class: Amino-acid biosynthesis. Proteins placed by automatic annotation (unreviewed entries).

Sub-pathway: N(2)-acetyl-L-ornithine from L-glutamate
Step 2 of 4: acetylglutamate kinase (EC 2.7.2.8). Genes: argB (LY01_00068, A0A2S6IPT1)
  N-acetyl-L-glutamate + ATP = N-acetyl-L-glutamyl 5-phosphate + ADP [RHEA:14629]
Step 3 of 4: N-acetyl-gamma-glutamyl-phosphate reductase (EC 1.2.1.38). Genes: argC (LY01_00072, A0A2S6IPS7)
  N-acetyl-L-glutamate 5-semialdehyde + phosphate + NADP(+) = N-acetyl-L-glutamyl 5-phosphate + NADPH + H(+) [RHEA:21588]

Sub-pathway: carbamoyl phosphate from bicarbonate
Step 1 of 1: carbamoyl-phosphate synthase (glutamine-hydrolyzing) (EC 6.3.5.5). Genes: carA (LY01_01946, A0A2S6IJB6)
  hydrogencarbonate + L-glutamine + 2 ATP + H2O = carbamoyl phosphate + L-glutamate + 2 ADP + phosphate + 2 H(+) [RHEA:18633]
  L-glutamine + H2O = L-glutamate + NH4(+) [RHEA:15889]

Sub-pathway: L-arginine from L-ornithine and carbamoyl phosphate
Step 3 of 3: argininosuccinate lyase (EC 4.3.2.1). Genes: LY01_00066 (A0A2S6IQ06)
  2-(N(omega)-L-arginino)succinate = fumarate + L-arginine [RHEA:24020]

Not placed at a step:
Member: N-succinylornithine carbamoyltransferase (EC 2.1.3.11). Genes: argF' (LY01_00069, A0A2S6IPR9)
  N(2)-succinyl-L-ornithine + carbamoyl phosphate = N(2)-succinyl-L-citrulline + phosphate + H(+) [RHEA:25884]
Other members. Genes: LY01_00073 (A0A2S6IPX6)
